Gluconeogenesis in Porphyromonas cangingivalis

Class: Carbohydrate biosynthesis. Proteins placed by automatic annotation (unreviewed entries).

Member: fructose-bisphosphatase (EC 3.1.3.11). Genes: fbp (HQ35_08895, A0A0A2EIK1)
  beta-D-fructose 1,6-bisphosphate + H2O = beta-D-fructose 6-phosphate + phosphate [RHEA:11064]
Member: glucose-6-phosphate isomerase (EC 5.3.1.9). Genes: pgi (HQ35_02370, A0A0A2EU67)
  alpha-D-glucose 6-phosphate = beta-D-fructose 6-phosphate [RHEA:11816]
Member: triose-phosphate isomerase (EC 5.3.1.1). Genes: tpiA (HQ35_01620, A0A099WUQ0)
  D-glyceraldehyde 3-phosphate = dihydroxyacetone phosphate [RHEA:18585]
Member: phosphoenolpyruvate carboxykinase (ATP) (EC 4.1.1.49). Genes: pckA (HQ35_08840, A0A0A2EQV9)
  oxaloacetate + ATP = phosphoenolpyruvate + ADP + CO2 [RHEA:18617]
